urea degradation II

Organism: Nelumbo nucifera
Source: SacredlotusCyc enzyme list, placed on PMN pathways by enzyme name (computationally predicted pathway/genome database)

Reactions in order:
1. 2 H+ + urea + H2O => 2 ammonium + CO2 (EC 3.5.1.5; UREASE-RXN)
   enzyme: urease, encoded by LOC104591664

Genes (1): LOC104591664

Identifier: PWY-5704
Pathway class: Urea Degradation
Evidence in the reference record: computational

Summary (from the reference record of this pathway):
Many organisms possess enzymes for the transformation of urea into ammonia and CO2. and urea carboxylase, respectively. urease catalyzes the ATP independent cleavage of the amide bonds of urea, forming ammonia and CO2 in a single step. Ureases have been described in plants, fungi, and bacteria, and have been extensively characterized. This enzyme is nickel dependent, and a number of accessory proteins are necessary for formation of the active enzyme [PMID 12896998, 17205208]. The enzyme is particularly important for the human pathogen Helicobacter pylori, which uses ammonia production by urease for raising the pH in its microenvironment, as well as for controlling the pH homeostasis within the cell [PMID 17464061]. In that organism, urease accounts for 10–15% of the total protein content of the cell [PMID 9155571]. The other route of urea conversion, catalyzed by urea carboxylase, has been reported for yeast, algae [PMID 5679987, 4556303, 6753831] and some bacteria [PMID 15090492]. It is described in urea degradation I.
